L-lysine biosynthesis via DAP pathway in Albugo candida

Class: Amino-acid biosynthesis. Proteins placed by automatic annotation (unreviewed entries).

Sub-pathway: (S)-tetrahydrodipicolinate from L-aspartate
Step 1 of 4: aspartate kinase (EC 2.7.2.4). Genes: BN9_100610 (A0A024GPP7)
  L-aspartate + ATP = 4-phospho-L-aspartate + ADP [RHEA:23776]
Step 2 of 4: aspartate-semialdehyde dehydrogenase (EC 1.2.1.11). Genes: BN9_041470 (A0A024G9D8)
  L-aspartate 4-semialdehyde + phosphate + NADP(+) = 4-phospho-L-aspartate + NADPH + H(+) [RHEA:24284]
Step 3 of 4: 4-hydroxy-tetrahydrodipicolinate synthase (EC 4.3.3.7). Genes: BN9_005500 (A0A024FZB4)
  L-aspartate 4-semialdehyde + pyruvate = (2S,4S)-4-hydroxy-2,3,4,5-tetrahydrodipicolinate + H2O + H(+) [RHEA:34171]
